adenine and adenosine salvage III in Candidatus Merdicola faecigallinarum
Subsystem of Merdicola_faecigallinarum_corn_gapFilled_adapted (ParkinsonLab/Chicken_microbiome), a genome-scale metabolic model of Candidatus Merdicola faecigallinarum. It holds 13 reactions and 2 genes.

1. Adenosine aminohydrolase (rxn01137_c0), EC 3.5.4.4
   H2O + H+ + Adenosine -> NH3 + Inosine  (cytosol)
   KEGG R01560; MetaNetX MNXR95432

2. inosine:phosphate alpha-D-ribosyltransferase (rxn01358_c0), EC 2.4.2.1
   Phosphate + Inosine <-> Ribose 1-phosphate + HYXN  (cytosol)
   Genes: k141_209_5560_6261
   KEGG R01863; MetaNetX MNXR103347

3. Deoxyinosine:orthophosphate ribosyltransferase (rxn01985_c0), EC 2.4.2.2, 2.4.2.4
   Phosphate + Deoxyinosine <-> deoxyribose-1-phosphate + HYXN  (cytosol)
   Genes: k141_209_5560_6261 or k141_217_16058_14943
   KEGG R02748; MetaNetX MNXR103348

4. Deoxyguanosine:orthophosphate ribosyltransferase (rxn01446_c0), EC 2.4.2.2, 2.4.2.4
   Phosphate + Deoxyguanosine <-> deoxyribose-1-phosphate + Guanine  (cytosol)
   Genes: k141_209_5560_6261 or k141_217_16058_14943
   KEGG R01969; MetaNetX MNXR103346

5. guanosine:phosphate alpha-D-ribosyltransferase (rxn01548_c0), EC 2.4.2.1
   Phosphate + Guanosine <-> Ribose 1-phosphate + Guanine  (cytosol)
   Genes: k141_209_5560_6261
   KEGG R02147; MetaNetX MNXR103345

6. Adenosine:phosphate alpha-D-ribosyltransferase (rxn01138_c0), EC 2.4.2.1
   Phosphate + Adenosine <-> Ribose 1-phosphate + Adenine  (cytosol)
   Genes: k141_209_5560_6261
   KEGG R01561; MetaNetX MNXR103343

7. Deoxyadenosine:orthophosphate ribosyltransferase (rxn01859_c0), EC 2.4.2.1
   Phosphate + Deoxyadenosine <-> Adenine + deoxyribose-1-phosphate  (cytosol)
   Genes: k141_209_5560_6261
   KEGG R02557; MetaNetX MNXR103344

8. deoxyuridine:orthophosphate 2-deoxy-D-ribosyltransferase (rxn01799_c0), EC 2.4.2.2, 2.4.2.4
   Phosphate + Deoxyuridine <-> Uracil + deoxyribose-1-phosphate  (cytosol)
   Genes: k141_209_5560_6261 or k141_217_16058_14943
   KEGG R02484; MetaNetX MNXR97818

9. purine-nucleoside:phosphate ribosyltransferase (rxn01684_c0), EC 2.4.2.1
   Phosphate + Nebularine <-> Ribose 1-phosphate + Purine  (cytosol)
   Genes: k141_209_5560_6261
   KEGG R08368; MetaNetX MNXR103350

10. N-Ribosylnicotinamide:orthophosphate ribosyltransferase (rxn01646_c0), EC 2.4.2.1
   Phosphate + N-Ribosylnicotinamide -> H+ + Ribose 1-phosphate + Nicotinamide  (cytosol)
   Genes: k141_209_5560_6261
   KEGG R02294; MetaNetX MNXR103048

11. Nicotinate D-ribonucleoside:orthophosphate ribosyltransferase (rxn01647_c0), EC 2.4.2.1
   Phosphate + Nicotinate D-ribonucleoside -> H+ + Ribose 1-phosphate + Niacin  (cytosol)
   Genes: k141_209_5560_6261
   KEGG R02295; MetaNetX MNXR102011

12. Xanthosine:orthophosphate ribosyltransferase (rxn01649_c0), EC 2.4.2.1
   Phosphate + Xanthosine -> Ribose 1-phosphate + XAN  (cytosol)
   Genes: k141_209_5560_6261
   KEGG R02297; MetaNetX MNXR103349

13. Deoxyadenosine aminohydrolase (rxn01858_c0), EC 3.5.4.4
   H2O + H+ + Deoxyadenosine -> NH3 + Deoxyinosine  (cytosol)
   KEGG R02556; MetaNetX MNXR97076